LAPTM4A
Organism: Homo sapiens
Evidence: text mining, prediction, high-throughput screens or automatic expansion of pathway diagrams; not curated as such by hand
Identifier: Q15012
Protein name: Lysosomal-associated transmembrane protein 4A

Text-mined or predicted regulation:
ESR1 (Estrogen receptor) regulates transcription of LAPTM4A [HTRIdb, PAZAR, DoRothEA confidence D; PMID 18414489]
Transcription factors without a cited paper, each regulates transcription of LAPTM4A: CEBPA, CTCF, E2F1, E2F4, EGR1, ETS1, FOS, FOXA1, GATA2, GATA3, MITF, SPI1, STAT1, TFAP2C [PAZAR, DoRothEA confidence D]; HNF4A [ENCODE-proximal, PAZAR, DoRothEA confidence D]; IRF3 [ReMap, DoRothEA confidence D]